IMP biosynthesis via de novo pathway in Cellulomonas flavigena DSM 20109

Class: Purine metabolism. Proteins placed by automatic annotation (unreviewed entries).

Sub-pathway: IMP from 5-formamido-1-(5-phospho-D-ribosyl)imidazole-4-carboxamide
Step 1 of 1: IMP cyclohydrolase (EC 3.5.4.10); phosphoribosylaminoimidazolecarboxamide formyltransferase (EC 2.1.2.3). Genes: purH (Cfla_2532, D5UI75)
  IMP + H2O = 5-formamido-1-(5-phospho-D-ribosyl)imidazole-4-carboxamide [RHEA:18445]
  (6R)-10-formyltetrahydrofolate + 5-amino-1-(5-phospho-beta-D-ribosyl)imidazole-4-carboxamide = 5-formamido-1-(5-phospho-D-ribosyl)imidazole-4-carboxamide + (6S)-5,6,7,8-tetrahydrofolate [RHEA:22192]

Sub-pathway: N(1)-(5-phospho-D-ribosyl)glycinamide from 5-phospho-alpha-D-ribose 1-diphosphate
Step 1 of 2: amidophosphoribosyltransferase (EC 2.4.2.14). Genes: purF (Cfla_2908, D5UKD0)
  5-phospho-beta-D-ribosylamine + L-glutamate + diphosphate = 5-phospho-alpha-D-ribose 1-diphosphate + L-glutamine + H2O [RHEA:14905]
Step 2 of 2: phosphoribosylamine--glycine ligase (EC 6.3.4.13). Genes: purD (Cfla_2960, D5UKI2)
  5-phospho-beta-D-ribosylamine + glycine + ATP = N(1)-(5-phospho-beta-D-ribosyl)glycinamide + ADP + phosphate + H(+) [RHEA:17453]

Sub-pathway: N(2)-formyl-N(1)-(5-phospho-D-ribosyl)glycinamide from N(1)-(5-phospho-D-ribosyl)glycinamide (10-formyl THF route)
Step 1 of 1: phosphoribosylglycinamide formyltransferase 1 (EC 2.1.2.2). Genes: purN (Cfla_2533, D5UI76)
  N(1)-(5-phospho-beta-D-ribosyl)glycinamide + (6R)-10-formyltetrahydrofolate = N(2)-formyl-N(1)-(5-phospho-beta-D-ribosyl)glycinamide + (6S)-5,6,7,8-tetrahydrofolate + H(+) [RHEA:15053]

Sub-pathway: 5-amino-1-(5-phospho-D-ribosyl)imidazole from N(2)-formyl-N(1)-(5-phospho-D-ribosyl)glycinamide
Step 1 of 2: phosphoribosylformylglycinamidine synthase (EC 6.3.5.3). Genes: purL (Cfla_2920, D5UKE2), purS (Cfla_2955, D5UKH7)
  N(2)-formyl-N(1)-(5-phospho-beta-D-ribosyl)glycinamide + L-glutamine + ATP + H2O = 2-formamido-N(1)-(5-O-phospho-beta-D-ribosyl)acetamidine + L-glutamate + ADP + phosphate + H(+) [RHEA:17129]
Step 1 of 2: phosphoribosylformylglycinamidine synthase (EC 6.3.5.3); glutaminase (EC 3.5.1.2). Genes: purQ (Cfla_2954, D5UKH6)
  N(2)-formyl-N(1)-(5-phospho-beta-D-ribosyl)glycinamide + L-glutamine + ATP + H2O = 2-formamido-N(1)-(5-O-phospho-beta-D-ribosyl)acetamidine + L-glutamate + ADP + phosphate + H(+) [RHEA:17129]
  L-glutamine + H2O = L-glutamate + NH4(+) [RHEA:15889]
Step 2 of 2: phosphoribosylformylglycinamidine cyclo-ligase (EC 6.3.3.1). Genes: purM (Cfla_2907, D5UKC9)
  2-formamido-N(1)-(5-O-phospho-beta-D-ribosyl)acetamidine + ATP = 5-amino-1-(5-phospho-beta-D-ribosyl)imidazole + ADP + phosphate + H(+) [RHEA:23032]

Sub-pathway: 5-amino-1-(5-phospho-D-ribosyl)imidazole-4-carboxylate from 5-amino-1-(5-phospho-D-ribosyl)imidazole (N5-CAIR route)
Step 1 of 2: 5-(carboxyamino)imidazole ribonucleotide synthase (EC 6.3.4.18). Genes: purK (Cfla_2386, D5UHF5)
  5-amino-1-(5-phospho-beta-D-ribosyl)imidazole + hydrogencarbonate + ATP = 5-carboxyamino-1-(5-phospho-D-ribosyl)imidazole + ADP + phosphate + 2 H(+) [RHEA:19317]
Step 2 of 2: 5-(carboxyamino)imidazole ribonucleotide mutase (EC 5.4.99.18). Genes: purE (Cfla_2385, D5UHF4)
  5-carboxyamino-1-(5-phospho-D-ribosyl)imidazole + H(+) = 5-amino-1-(5-phospho-D-ribosyl)imidazole-4-carboxylate [RHEA:13193]

Sub-pathway: 5-amino-1-(5-phospho-D-ribosyl)imidazole-4-carboxamide from 5-amino-1-(5-phospho-D-ribosyl)imidazole-4-carboxylate
Step 1 of 2: phosphoribosylaminoimidazolesuccinocarboxamide synthase (EC 6.3.2.6). Genes: purC (Cfla_2958, D5UKI0)
  5-amino-1-(5-phospho-D-ribosyl)imidazole-4-carboxylate + L-aspartate + ATP = (2S)-2-[5-amino-1-(5-phospho-beta-D-ribosyl)imidazole-4-carboxamido]succinate + ADP + phosphate + 2 H(+) [RHEA:22628]

Sub-pathway: formate from 10-formyl-5,6,7,8-tetrahydrofolate
Step 1 of 1: formyltetrahydrofolate deformylase (EC 3.5.1.10). Genes: purU (Cfla_2508, D5UI51)
  (6R)-10-formyltetrahydrofolate + H2O = (6S)-5,6,7,8-tetrahydrofolate + formate + H(+) [RHEA:19833]
